EMBL GEMs Lactobacillus coryniformis subsp coryniformis KCTC 3167 DSM 20001: Methylglyoxal Metabolism
Organism: Lactobacillus coryniformis subsp coryniformis KCTC 3167 DSM 20001
3 reactions and 4 genes.
The model file names no subsystems; reactions are grouped by the subsystem or pathway that their identifiers have in BiGG, VMH, KEGG or MetaCyc, so a group may be only a fragment of its pathway.

- Dihydroxyacetone phosphate -> Methylglyoxal + Phosphate in the cytosol. Methylglyoxal synthase (EC 4.2.3.3), encoded by WP_003677980.1 (can also be spontaneous).
- H+ + Methylglyoxal + Nicotinamide adenine dinucleotide phosphate - reduced -> Acetol + Nicotinamide adenine dinucleotide phosphate in the cytosol. Aldose reductase (methylglyoxal) (EC 1.1.1.-), encoded by WP_010009509.1 or WP_010010634.1.
- H+ + Methylglyoxal + Nicotinamide adenine dinucleotide phosphate - reduced -> L-Lactaldehyde + Nicotinamide adenine dinucleotide phosphate in the cytosol. L-Lactaldehyde:NADP+ 1-oxidoreductase (EC 1.2.1.49), encoded by WP_010010973.1.

Genes: WP_010009509.1, WP_010010634.1, WP_010010973.1, WP_003677980.1